GMP biosynthesis in Pseudohaemophilus paraphrohaemolyticus

Class: Purine metabolism. Proteins placed by automatic annotation (unreviewed entries).

Sub-pathway: GMP from XMP (L-Gln route)
Step 1 of 1: GMP synthase (glutamine-hydrolyzing) (EC 6.3.5.2). Genes: guaA (DPV92_00765, A0A369ZUC2)
  XMP + L-glutamine + ATP + H2O = GMP + L-glutamate + AMP + diphosphate + 2 H(+) [RHEA:11680]
